Enzyme: Epm2a
Organism: Rattus norvegicus (translated from human by orthology)
Modification: phosphorylation
Protein name: Laforin

Substrates and sites (the sources may list a subunit or partner of the modifying enzyme):
1. Gsk3b: Ser9 [SIGNOR; PMID 16959610]